Pyridoxine 5'-phosphate biosynthesis in Phainopepla nitens

Class: Cofactor biosynthesis. Proteins placed by automatic annotation (unreviewed entries).

Sub-pathway: pyridoxine 5'-phosphate from D-erythrose 4-phosphate
Step 3 of 5: phosphoserine transaminase (EC 2.6.1.52). Genes: Psat1 (PHANIT_R04058, A0A7L1U6E2)
  O-phospho-L-serine + 2-oxoglutarate = 3-phosphooxypyruvate + L-glutamate [RHEA:14329]
